Organism: Medicago truncatula
Source: MtruncatulaCyc table of 20230103 (computationally predicted pathway/genome database)

Reactions in order:
1. 2 siderophore-bound Fe(III) + NADH => 2 siderophore-bound Fe(II) + NAD+ + H+ (EC 1.16.1.7)
   enzyme: ferric-chelate reductase (NADH), encoded by MtrunA17_Chr1g0202731, MtrunA17_Chr1g0202741, MtrunA17_Chr2g0291481, MtrunA17_Chr4g0058571, MtrunA17_Chr8g0348521, MtrunA17_Chr8g0348531, MtrunA17_Chr8g0349061, MtrunA17_Chr8g0349071, MtrunA17_Chr8g0349081
2. a siderophore-bound Fe(II) + H+ => a siderophore + Fe2+ (spontaneous)
3. 2 Fe2+ [out] => 2 Fe2+ [in] (location: extracellular space to cytosol)
   enzyme: iron regulated transporter, encoded by MtrunA17_Chr8g0391541

Genes (10): MtrunA17_Chr1g0202731, MtrunA17_Chr1g0202741, MtrunA17_Chr2g0291481, MtrunA17_Chr4g0058571, MtrunA17_Chr8g0348521, MtrunA17_Chr8g0348531, MtrunA17_Chr8g0349061, MtrunA17_Chr8g0349071, MtrunA17_Chr8g0349081, MtrunA17_Chr8g0391541

The pathway described above is: iron reduction and absorption

Identifier: PWY-5934
Synonyms: Fe(III)-reduction; Fe(II) transport; Fe(III)-chelation and Fe(II) transport; strategy I iron uptake
Pathway class: Iron Metabolism
Evidence in the reference record: experimental
References: PMID 10067892, 11389759, 12084823

Summary (from the reference record of this pathway):
Iron deficiency effects all aspects of plant development especially photosynthesis, respiration, and growth processes. Though abundant in soil iron is frequently in an insoluble form and consequently plants have evolved several tightly regulated strategies to absorb this vital micronutrient. Chelation of Fe3+ by secreted molecules from the plant roots is one such strategy [PMID 17449639]. Under low Fe conditions an iron chelate reductase is induced wich reduce the Fe3+ to Fe2+. This is then taken into the plant by Fe-regulated transporters in the roots, this mechanism is wide spread in non graminaceous plants.
